Inositol phosphate metabolism - Eucyclogobius newberryi (tidewater goby)
KEGG pathway eny00562
Organism: Eucyclogobius newberryi (tidewater goby) (Eukaryotes > Animals > Fishes > other Teleostei)
Genes are placed on KEGG's reference pathway by orthology. The organism may not use every step.
Class: Metabolism > Carbohydrate metabolism

Inositol phosphate metabolism, PI=> PIP2 => Ins(1,4,5)P3 => Ins(1,3,4,5)P4 (module M00130, complete in this genome)
Step 1: 1-Phosphatidyl-D-myo-inositol => 1-Phosphatidyl-1D-myo-inositol 4-phosphate. ATP + 1-Phosphatidyl-D-myo-inositol <=> ADP + 1-Phosphatidyl-1D-myo-inositol 4-phosphate (R03361, EC 2.7.1.67). Catalysed by phosphatidylinositol 4-kinase A: pi4kab (140347557), pi4kaa (140367692); phosphatidylinositol 4-kinase type 2: pi4k2b (140377193), pi4k2a (140377520); phosphatidylinositol 4-kinase B: 140362250, pi4kb (140374487).
Step 2: 1-Phosphatidyl-1D-myo-inositol 4-phosphate => 1-Phosphatidyl-D-myo-inositol 4,5-bisphosphate. ATP + 1-Phosphatidyl-1D-myo-inositol 4-phosphate <=> ADP + 1-Phosphatidyl-D-myo-inositol 4,5-bisphosphate (R03469, EC 2.7.1.68). Catalysed by 1-phosphatidylinositol-4-phosphate 5-kinase: pip5k1bb (140347385), pip5k1ca (140353761), 140356384, 140361997, pip5k1ba (140367335), 140374635; phosphatidylinositol-4-phosphate 5-kinase-like protein 1: 140346372, pip5kl1 (140367588).
Step 3: 1-Phosphatidyl-D-myo-inositol 4,5-bisphosphate => D-myo-Inositol 1,4,5-trisphosphate. 1-Phosphatidyl-D-myo-inositol 4,5-bisphosphate + H2O <=> D-myo-Inositol 1,4,5-trisphosphate + 1,2-Diacyl-sn-glycerol (R03435, EC 3.1.4.11). Catalysed by phosphatidylinositol phospholipase C, gamma-1: 140354449, plcg1 (140363306); phosphatidylinositol phospholipase C, delta: plcd4a (140346761), 140356221, plcd3a (140358224), plcd1a (140364635), plcd3b (140369132), 140372709; phosphatidylinositol phospholipase C, beta: plcb1 (140350990), 140354967, 140354994, plcb3 (140367094), plcb2 (140370635); phosphatidylinositol phospholipase C, gamma-2: plcg2 (140348490); phosphatidylinositol phospholipase C, epsilon: plce1 (140369034); phosphatidylinositol phospholipase C, zeta: 140349575.
Step 4: D-myo-Inositol 1,4,5-trisphosphate => 1D-myo-Inositol 1,3,4,5-tetrakisphosphate. ATP + D-myo-Inositol 1,4,5-trisphosphate <=> ADP + 1D-myo-Inositol 1,3,4,5-tetrakisphosphate (R03433, EC 2.7.1.127). Catalysed by 1D-myo-inositol-triphosphate 3-kinase: 140347016, itpkb (140356088), itpkca (140360936), itpka (140370846), itpkcb (140378441).

Inositol phosphate metabolism, Ins(1,3,4)P3 => phytate (module M00132, complete in this genome)
Step 1: 1D-myo-Inositol 1,3,4-trisphosphate => 1D-myo-Inositol 1,3,4,6-tetrakisphosphate. ATP + 1D-myo-Inositol 1,3,4-trisphosphate <=> ADP + 1D-myo-Inositol 1,3,4,6-tetrakisphosphate (R03429, EC 2.7.1.159). Catalysed by inositol-1,3,4-trisphosphate 5/6-kinase / inositol-tetrakisphosphate 1-kinase: itpk1b (140370181), 140371725.
Step 2: 1D-myo-Inositol 1,3,4,6-tetrakisphosphate => 1D-myo-Inositol 1,3,4,5,6-pentakisphosphate. ATP + 1D-myo-Inositol 1,3,4,6-tetrakisphosphate <=> ADP + 1D-myo-Inositol 1,3,4,5,6-pentakisphosphate (R03478, EC 2.7.1.140). Catalysed by inositol-polyphosphate multikinase: ipmkb (140369505).
Step 3: 1D-myo-Inositol 1,3,4,5,6-pentakisphosphate => Phytic acid. Phytic acid + ADP <=> 1D-myo-Inositol 1,3,4,5,6-pentakisphosphate + ATP (R05202, EC 2.7.1.158). Catalysed by inositol-pentakisphosphate 2-kinase: ippk (140354848).

Inositol phosphate metabolism, Ins(1,3,4,5)P4 => Ins(1,3,4)P3 => myo-inositol (module M00131, partly present)
Step 1: 1D-myo-Inositol 1,3,4,5-tetrakisphosphate => 1D-myo-Inositol 1,3,4-trisphosphate. 1D-myo-Inositol 1,3,4,5-tetrakisphosphate + H2O <=> 1D-myo-Inositol 1,3,4-trisphosphate + Orthophosphate (R03430, EC 3.1.3.56). Catalysed by inositol polyphosphate 5-phosphatase INPP5A: inpp5l (140347010), inpp5a (140351025); inositol polyphosphate 5-phosphatase INPP5J/K: inpp5jb (140346983), inpp5kb (140360749), inpp5ja (140368391), 140368614.
Step 2: 1D-myo-Inositol 1,3,4-trisphosphate => D-myo-Inositol 3,4-bisphosphate. 1D-myo-Inositol 1,3,4-trisphosphate + H2O <=> D-myo-Inositol 3,4-bisphosphate + Orthophosphate (R03427, EC 3.1.3.57). Catalysed by inositol polyphosphate 1-phosphatase: inpp1 (140365929).
Step 3: D-myo-Inositol 3,4-bisphosphate => 1D-myo-Inositol 3-phosphate. D-myo-Inositol 3,4-bisphosphate + H2O <=> 1D-myo-Inositol 3-phosphate + Orthophosphate (R04372, EC 3.1.3.66). Catalysed by inositol polyphosphate-4-phosphatase: inpp4aa (140359665), 140362201, 140371910, inpp4b (140377202).
Step 4: 1D-myo-Inositol 3-phosphate => myo-Inositol. Reaction R01187. No gene is listed for this step.

Further reactions
* 1-Phosphatidyl-D-myo-inositol => Inositol 1-phosphate. 1-Phosphatidyl-D-myo-inositol + H2O <=> Inositol 1-phosphate + 1,2-Diacyl-sn-glycerol (R03332, EC 3.1.4.11, 4.6.1.13). Catalysed by phosphatidylinositol phospholipase C, gamma-1: 140354449, plcg1; 1-phosphatidylinositol phosphodiesterase: 140361979; phosphatidylinositol phospholipase C, delta: plcd4a, 140356221, plcd3a, plcd1a, plcd3b, 140372709; phosphatidylinositol phospholipase C, beta: plcb1, 140354967, 140354994, plcb3, plcb2; phosphatidylinositol phospholipase C, gamma-2: plcg2; phosphatidylinositol phospholipase C, epsilon: plce1; phosphatidylinositol phospholipase C, zeta: 140349575.
* 3-Oxopropanoate => Acetyl-CoA. 3-Oxopropanoate + CoA + NAD+ <=> Acetyl-CoA + CO2 + NADH + H+ (R00705, EC 1.2.1.18, 1.2.1.27). Catalysed by malonate-semialdehyde dehydrogenase (acetylating) / methylmalonate-semialdehyde dehydrogenase: 140354787, aldh6a1 (140370592).
* 3-Oxopropanoate => Acetyl-CoA. 3-Oxopropanoate + CoA + NADP+ <=> Acetyl-CoA + CO2 + NADPH + H+ (R00706, EC 1.2.1.18). Catalysed by malonate-semialdehyde dehydrogenase (acetylating) / methylmalonate-semialdehyde dehydrogenase: 140354787, aldh6a1.
* Glycerone phosphate => D-Glyceraldehyde 3-phosphate. D-Glyceraldehyde 3-phosphate <=> Glycerone phosphate (R01015, EC 5.3.1.1). Catalysed by triosephosphate isomerase (TIM): tpi1b (140373765).
* myo-Inositol => D-Glucuronate. myo-Inositol + Oxygen <=> D-Glucuronate + H2O (R01184, EC 1.13.99.1). Catalysed by inositol oxygenase: miox (140348814).
* myo-Inositol => 1-Phosphatidyl-D-myo-inositol. CDP-diacylglycerol + myo-Inositol <=> CMP + 1-Phosphatidyl-D-myo-inositol (R01802, EC 2.7.8.11). Catalysed by CDP-diacylglycerol--inositol 3-phosphatidyltransferase: cdipt (140358147).
* 1-Phosphatidyl-D-myo-inositol => 1-Phosphatidyl-1D-myo-inositol 3-phosphate. ATP + 1-Phosphatidyl-D-myo-inositol <=> ADP + 1-Phosphatidyl-1D-myo-inositol 3-phosphate (R03362, EC 2.7.1.137, 2.7.1.154). Catalysed by phosphatidylinositol 3-kinase: pik3c3 (140371421); phosphatidylinositol-4-phosphate 3-kinase: pik3c2a (140348539), pik3c2g (140348841), pik3c2b (140354847).
* 1-Phosphatidyl-1D-myo-inositol 3-phosphate => 1-Phosphatidyl-D-myo-inositol. 1-Phosphatidyl-1D-myo-inositol 3-phosphate + H2O <=> 1-Phosphatidyl-D-myo-inositol + Orthophosphate (R03363, EC 3.1.3.64, 3.1.3.67). Catalysed by myotubularin: mtm1 (140371404); phosphatidylinositol-3,4,5-trisphosphate 3-phosphatase and dual-specificity protein phosphatase PTEN: ptena (140351629), ptenb (140355599).
* Phosphatidylinositol-3,4,5-trisphosphate => 1-Phosphatidyl-D-myo-inositol 4,5-bisphosphate. Phosphatidylinositol-3,4,5-trisphosphate + H2O <=> 1-Phosphatidyl-D-myo-inositol 4,5-bisphosphate + Orthophosphate (R04513, EC 3.1.3.67). Catalysed by phosphatidylinositol-3,4,5-trisphosphate 3-phosphatase and dual-specificity protein phosphatase PTEN: ptena, ptenb.
* 1-Phosphatidyl-D-myo-inositol 4,5-bisphosphate => 1-Phosphatidyl-1D-myo-inositol 4-phosphate. 1-Phosphatidyl-D-myo-inositol 4,5-bisphosphate + H2O <=> 1-Phosphatidyl-1D-myo-inositol 4-phosphate + Orthophosphate (R04404, EC 3.1.3.36). Catalysed by inositol polyphosphate 5-phosphatase INPP5B/F: ocrl (140350921), inpp5b (140373453); inositol polyphosphate 5-phosphatase INPP5E: inpp5e (140346480); synaptojanin: synj1 (140360624).
* 1-Phosphatidyl-1D-myo-inositol 4-phosphate => 1-Phosphatidyl-1D-myo-inositol 3,4-bisphosphate. ATP + 1-Phosphatidyl-1D-myo-inositol 4-phosphate <=> ADP + 1-Phosphatidyl-1D-myo-inositol 3,4-bisphosphate (R05795, EC 2.7.1.154). Catalysed by phosphatidylinositol-4-phosphate 3-kinase: pik3c2a, pik3c2g, pik3c2b.
* 1-Phosphatidyl-1D-myo-inositol 3,4-bisphosphate => 1-Phosphatidyl-1D-myo-inositol 3-phosphate. 1-Phosphatidyl-1D-myo-inositol 3,4-bisphosphate + H2O <=> 1-Phosphatidyl-1D-myo-inositol 3-phosphate + Orthophosphate (R07299, EC 3.1.3.66). Catalysed by inositol polyphosphate-4-phosphatase: inpp4aa, 140362201, 140371910, inpp4b.
* 1-Phosphatidyl-1D-myo-inositol 3-phosphate => 1-Phosphatidyl-1D-myo-inositol 3,5-bisphosphate. ATP + 1-Phosphatidyl-1D-myo-inositol 3-phosphate <=> ADP + 1-Phosphatidyl-1D-myo-inositol 3,5-bisphosphate (R05802, EC 2.7.1.150). Catalysed by 1-phosphatidylinositol-3-phosphate 5-kinase: pikfyve (140359784).
* 1-Phosphatidyl-1D-myo-inositol 3,5-bisphosphate => 1-Phosphatidyl-1D-myo-inositol 5-phosphate. 1-Phosphatidyl-1D-myo-inositol 3,5-bisphosphate + H2O <=> 1-Phosphatidyl-1D-myo-inositol 5-phosphate + Orthophosphate (R10928, EC 3.1.3.95). Catalysed by myotubularin: mtm1; myotubularin-related protein 1/2: mtmr2 (140360905), mtmr1a (140371898); myotubularin-related protein 3/4: mtmr3 (140347594), mtmr4 (140361051); myotubularin-related protein 6/7/8: mtmr7a (140354701), mtmr6 (140364482), 140383499; myotubularin-related protein 14: mtmr14 (140365426).
* 1-Phosphatidyl-1D-myo-inositol 5-phosphate => 1-Phosphatidyl-D-myo-inositol 4,5-bisphosphate. ATP + 1-Phosphatidyl-1D-myo-inositol 5-phosphate <=> ADP + 1-Phosphatidyl-D-myo-inositol 4,5-bisphosphate (R05803, EC 2.7.1.149). Catalysed by 1-phosphatidylinositol-5-phosphate 4-kinase: pip4k2ca (140362735), pip4k2aa (140364499), 140366128.
* 1-Phosphatidyl-D-myo-inositol 4,5-bisphosphate => Phosphatidylinositol-3,4,5-trisphosphate. ATP + 1-Phosphatidyl-D-myo-inositol 4,5-bisphosphate <=> ADP + Phosphatidylinositol-3,4,5-trisphosphate (R04545, EC 2.7.1.153). Catalysed by phosphatidylinositol-4,5-bisphosphate 3-kinase catalytic subunit alpha/beta/delta: 140353899, pik3cb (140376104); phosphatidylinositol-4,5-bisphosphate 3-kinase catalytic subunit gamma: 140354539, pik3cg (140368070).
* Phosphatidylinositol-3,4,5-trisphosphate => 1-Phosphatidyl-1D-myo-inositol 3,4-bisphosphate. Phosphatidylinositol-3,4,5-trisphosphate + H2O <=> 1-Phosphatidyl-1D-myo-inositol 3,4-bisphosphate + Orthophosphate (R09827, EC 3.1.3.36, 3.1.3.86). Catalysed by inositol polyphosphate 5-phosphatase INPP5B/F: ocrl, inpp5b; phosphatidylinositol-3,4,5-trisphosphate 5-phosphatase 1: inpp5d (140353608); phosphatidylinositol-3,4,5-trisphosphate 5-phosphatase 2: inppl1b (140351311), inppl1a (140375376); inositol polyphosphate 5-phosphatase INPP5E: inpp5e; synaptojanin: synj1.
* 1-Phosphatidyl-1D-myo-inositol 3,5-bisphosphate => 1-Phosphatidyl-1D-myo-inositol 3-phosphate. 1-Phosphatidyl-1D-myo-inositol 3,5-bisphosphate + H2O <=> 1-Phosphatidyl-1D-myo-inositol 3-phosphate + Orthophosphate (R12124, EC 3.1.3.-). Catalysed by phosphatidylinositol 3,5-bisphosphate 5-phosphatase: 140363663.
* 1-Phosphatidyl-1D-myo-inositol 4-phosphate => 1-Phosphatidyl-D-myo-inositol. 1-Phosphatidyl-1D-myo-inositol 4-phosphate + H2O <=> 1-Phosphatidyl-D-myo-inositol + Orthophosphate (R11680, EC 3.1.3.-). Catalysed by phosphatidylinositol 4-phosphatase: sacm1la (140361915); phosphatidylinositol 4-phosphatase: inpp5f (140351058).
* D-myo-Inositol 1,4,5-trisphosphate => 1D-myo-Inositol 1,4-bisphosphate. D-myo-Inositol 1,4,5-trisphosphate + H2O <=> 1D-myo-Inositol 1,4-bisphosphate + Orthophosphate (R03394, EC 3.1.3.56). Catalysed by inositol polyphosphate 5-phosphatase INPP5A: inpp5l, inpp5a; inositol polyphosphate 5-phosphatase INPP5J/K: inpp5jb, inpp5kb, inpp5ja, 140368614.
* 1D-myo-Inositol 1,4-bisphosphate => myo-Inositol 4-phosphate. 1D-myo-Inositol 1,4-bisphosphate + H2O <=> myo-Inositol 4-phosphate + Orthophosphate (R03393, EC 3.1.3.57). Catalysed by inositol polyphosphate 1-phosphatase: inpp1.
* D-myo-Inositol 1,4,5-trisphosphate => 1D-myo-Inositol 1,4,5,6-tetrakisphosphate. ATP + D-myo-Inositol 1,4,5-trisphosphate <=> ADP + 1D-myo-Inositol 1,4,5,6-tetrakisphosphate (R05800, EC 2.7.1.151). Catalysed by inositol-polyphosphate multikinase: ipmkb.
* 1D-myo-Inositol 1,4,5,6-tetrakisphosphate => 1D-myo-Inositol 1,3,4,5,6-pentakisphosphate. ATP + 1D-myo-Inositol 1,4,5,6-tetrakisphosphate <=> ADP + 1D-myo-Inositol 1,3,4,5,6-pentakisphosphate (R05801, EC 2.7.1.151). Catalysed by inositol-polyphosphate multikinase: ipmkb.
* 1D-myo-Inositol 1,3,4,5-tetrakisphosphate => D-myo-Inositol 1,4,5-trisphosphate. 1D-myo-Inositol 1,3,4,5-tetrakisphosphate + H2O <=> D-myo-Inositol 1,4,5-trisphosphate + Orthophosphate (R03434, EC 3.1.3.62). Catalysed by multiple inositol-polyphosphate phosphatase / 2,3-bisphosphoglycerate 3-phosphatase: minpp1a (140351630), 140369122.
* 1D-myo-Inositol 1,3,4-trisphosphate => 1D-myo-Inositol 1,3,4,5-tetrakisphosphate. ATP + 1D-myo-Inositol 1,3,4-trisphosphate <=> ADP + 1D-myo-Inositol 1,3,4,5-tetrakisphosphate (R03428, EC 2.7.1.159). Catalysed by inositol-1,3,4-trisphosphate 5/6-kinase / inositol-tetrakisphosphate 1-kinase: itpk1b, 140371725.
* Phytic acid => 1-Diphosinositol pentakisphosphate. ATP + Phytic acid <=> ADP + 1-Diphosinositol pentakisphosphate (R05799, EC 2.7.4.24). Catalysed by inositol-hexakisphosphate/diphosphoinositol-pentakisphosphate 1-kinase: 140348657, ppip5k1a (140381687).
* 1-Diphosinositol pentakisphosphate => 1D-myo-Inositol 1,5-bis(diphosphate) 2,3,4,6-tetrakisphosphate. ATP + 1-Diphosinositol pentakisphosphate <=> ADP + 1D-myo-Inositol 1,5-bis(diphosphate) 2,3,4,6-tetrakisphosphate (R10548, EC 2.7.4.21). Catalysed by inositol-hexakisphosphate 5-kinase: ip6k1 (140354743), 140365526, ip6k2b (140366047).
* Phytic acid => 5-PP-InsP5. ATP + Phytic acid <=> ADP + 5-PP-InsP5 (R09087, EC 2.7.4.21). Catalysed by inositol-hexakisphosphate 5-kinase: ip6k1, 140365526, ip6k2b.
* 5-PP-InsP5 => 1D-myo-Inositol 1,5-bis(diphosphate) 2,3,4,6-tetrakisphosphate. ATP + 5-PP-InsP5 <=> ADP + 1D-myo-Inositol 1,5-bis(diphosphate) 2,3,4,6-tetrakisphosphate (R08964, EC 2.7.4.24). Catalysed by inositol-hexakisphosphate/diphosphoinositol-pentakisphosphate 1-kinase: 140348657, ppip5k1a.
* D-myo-Inositol 1,3-bisphosphate => Inositol 1-phosphate. D-myo-Inositol 1,3-bisphosphate + H2O <=> Inositol 1-phosphate + Orthophosphate (R03330, EC 3.1.3.64). Catalysed by myotubularin: mtm1.
* 1D-myo-Inositol 3,4,5,6-tetrakisphosphate <=> 1D-myo-Inositol 1,3,4,5,6-pentakisphosphate. ATP + 1D-myo-Inositol 3,4,5,6-tetrakisphosphate <=> ADP + 1D-myo-Inositol 1,3,4,5,6-pentakisphosphate (R03479, EC 2.7.1.134). Catalysed by inositol-1,3,4-trisphosphate 5/6-kinase / inositol-tetrakisphosphate 1-kinase: itpk1b, 140371725.
* D-Glucose 6-phosphate <=> 1D-myo-Inositol 3-phosphate (R07324, EC 5.5.1.4). Catalysed by myo-inositol-1-phosphate synthase: 140370505.

Modules complete in this genome
* Inositol phosphate metabolism, PI=> PIP2 => Ins(1,4,5)P3 => Ins(1,3,4,5)P4 (M00130)
* Inositol phosphate metabolism, Ins(1,3,4)P3 => phytate (M00132)
